L-isoleucine biosynthesis in Pseudomonas saudiphocaensis

Class: Amino-acid biosynthesis. Proteins placed by automatic annotation (unreviewed entries).

Sub-pathway: 2-oxobutanoate from L-threonine
Step 1 of 1: threonine ammonia-lyase (EC 4.3.1.19). Genes: ilvA (BN1079_02425, A0A078LRH3)
  L-threonine = 2-oxobutanoate + NH4(+) [RHEA:22108]

Sub-pathway: L-isoleucine from 2-oxobutanoate
Step 1 of 4: acetolactate synthase (EC 2.2.1.6). Genes: ilvH (BN1079_03230, A0A078LZT5), ilvB (BN1079_03229, A0A078M1C1)
  2 pyruvate + H(+) = (2S)-2-acetolactate + CO2 [RHEA:25249]
Step 2 of 4: ketol-acid reductoisomerase (NADP(+)) (EC 1.1.1.86); ketol-acid reductoisomerase [NAD(P)(+)] (EC 1.1.1.383). Genes: ilvC (BN1079_03231, A0A078LTZ7)
  (2R)-2,3-dihydroxy-3-methylbutanoate + NADP(+) = (2S)-2-acetolactate + NADPH + H(+) [RHEA:22068]
  (2R,3R)-2,3-dihydroxy-3-methylpentanoate + NADP(+) = (S)-2-ethyl-2-hydroxy-3-oxobutanoate + NADPH + H(+) [RHEA:13493]
Step 3 of 4: dihydroxy-acid dehydratase (EC 4.2.1.9). Genes: ilvD (BN1079_02119, A0A078LUB4)
  (2R)-2,3-dihydroxy-3-methylbutanoate = 3-methyl-2-oxobutanoate + H2O [RHEA:24809]
  (2R,3R)-2,3-dihydroxy-3-methylpentanoate = (S)-3-methyl-2-oxopentanoate + H2O [RHEA:27694]
Step 4 of 4: branched-chain-amino-acid transaminase (EC 2.6.1.42). Genes: ilvE (BN1079_01980, A0A078LXL8)
  L-isoleucine + 2-oxoglutarate = (S)-3-methyl-2-oxopentanoate + L-glutamate [RHEA:24801]
  L-valine + 2-oxoglutarate = 3-methyl-2-oxobutanoate + L-glutamate [RHEA:24813]
  L-leucine + 2-oxoglutarate = 4-methyl-2-oxopentanoate + L-glutamate [RHEA:18321]
